A KEGG organism pathway
Organism: Mediterraneibacter flintii 13CB18C
The steps and any description are KEGG's general ones. This genome's genes are matched to them by orthology.
Only part of this genome's gene assignments is listed here.

Reactions
L-Phenylalanine <=> Phenylpyruvate. L-Phenylalanine + 2-Oxoglutarate <=> Phenylpyruvate + L-Glutamate (R00694, EC 2.6.1.9). Catalysed by histidinol-phosphate aminotransferase: hisC (Meflin_14870).

The pathway described above: Tropane, piperidine and pyridine alkaloid biosynthesis - Mediterraneibacter flintii 13CB18C
KEGG pathway mfln00960
Class: Metabolism > Biosynthesis of other secondary metabolites
